L-histidine biosynthesis in Fimbriiglobus ruber

Class: Amino-acid biosynthesis. Proteins placed by automatic annotation (unreviewed entries).

Sub-pathway: L-histidine from 5-phospho-alpha-D-ribose 1-diphosphate
Step 1 of 9: ATP phosphoribosyltransferase (EC 2.4.2.17). Genes: hisG (FRUB_01386, A0A225E8W4)
  1-(5-phospho-beta-D-ribosyl)-ATP + diphosphate = 5-phospho-alpha-D-ribose 1-diphosphate + ATP [RHEA:18473]
Step 3 of 9: phosphoribosyl-AMP cyclohydrolase (EC 3.5.4.19); phosphoribosyl-ATP diphosphatase (EC 3.6.1.31). Genes: hisI (FRUB_01385, A0A225DZQ4)
  1-(5-phospho-beta-D-ribosyl)-5'-AMP + H2O = 1-(5-phospho-beta-D-ribosyl)-5-[(5-phospho-beta-D-ribosylamino)methylideneamino]imidazole-4-carboxamide [RHEA:20049]
  1-(5-phospho-beta-D-ribosyl)-ATP + H2O = 1-(5-phospho-beta-D-ribosyl)-5'-AMP + diphosphate + H(+) [RHEA:22828]
Step 4 of 9: 1-(5-phosphoribosyl)-5-[(5-phosphoribosylamino)methylideneamino]imidazole-4-carboxamide isomerase (EC 5.3.1.16). Genes: hisA (FRUB_03473, A0A225DWD6)
  1-(5-phospho-beta-D-ribosyl)-5-[(5-phospho-beta-D-ribosylamino)methylideneamino]imidazole-4-carboxamide = 5-[(5-phospho-1-deoxy-D-ribulos-1-ylimino)methylamino]-1-(5-phospho-beta-D-ribosyl)imidazole-4-carboxamide [RHEA:15469]
Step 5 of 9: imidazole glycerol-phosphate synthase (EC 4.3.2.10). Genes: hisF (FRUB_09213, A0A225D4Z4)
  5-[(5-phospho-1-deoxy-D-ribulos-1-ylimino)methylamino]-1-(5-phospho-beta-D-ribosyl)imidazole-4-carboxamide + L-glutamine = D-erythro-1-(imidazol-4-yl)glycerol 3-phosphate + 5-amino-1-(5-phospho-beta-D-ribosyl)imidazole-4-carboxamide + L-glutamate + H(+) [RHEA:24793]
Step 5 of 9: imidazole glycerol-phosphate synthase (EC 4.3.2.10); glutaminase (EC 3.5.1.2). Genes: hisH (FRUB_03001, A0A225DPT2)
  5-[(5-phospho-1-deoxy-D-ribulos-1-ylimino)methylamino]-1-(5-phospho-beta-D-ribosyl)imidazole-4-carboxamide + L-glutamine = D-erythro-1-(imidazol-4-yl)glycerol 3-phosphate + 5-amino-1-(5-phospho-beta-D-ribosyl)imidazole-4-carboxamide + L-glutamate + H(+) [RHEA:24793]
  L-glutamine + H2O = L-glutamate + NH4(+) [RHEA:15889]
Step 6 of 9: imidazoleglycerol-phosphate dehydratase (EC 4.2.1.19). Genes: hisB (FRUB_00821, A0A225E0N3)
  D-erythro-1-(imidazol-4-yl)glycerol 3-phosphate = 3-(imidazol-4-yl)-2-oxopropyl phosphate + H2O [RHEA:11040]
Step 7 of 9: histidinol-phosphate transaminase (EC 2.6.1.9). Genes: hisC (FRUB_00820, A0A225E0J6)
  L-histidinol phosphate + 2-oxoglutarate = 3-(imidazol-4-yl)-2-oxopropyl phosphate + L-glutamate [RHEA:23744]
Step 9 of 9: histidinol dehydrogenase (EC 1.1.1.23). Genes: hisD (FRUB_00819, A0A225E034)
  L-histidinol + 2 NAD(+) + H2O = L-histidine + 2 NADH + 3 H(+) [RHEA:20641]
